MapMan bin: Cell wall organisation > cellulose > cellulose synthase complex (CSC) > CSC assembly > regulatory protein (STELLO)
Species: Arabidopsis thaliana
Database: MapMan bin assignment (PLAZA 5.0)
Identifier: 21.1.1.2.1
Parent bin: Cell wall organisation > cellulose > cellulose synthase complex (CSC) > CSC assembly

Genes assigned to this bin (2):
- AT2G41770 (transmembrane protein, putative (DUF288))
- AT3G57420 (transmembrane protein, putative (DUF288))
